Clade-specific metabolism > Brassicaceae > glucosinolate biosynthesis > methylthioalkylmalate isomerase heterodimer
Glycine max, MapMan bin assignment (PLAZA 5.0)

Identifier: 30.1.1.3
Parent bin: Clade-specific metabolism > Brassicaceae > glucosinolate biosynthesis
Child terms with annotated genes: Clade-specific metabolism > Brassicaceae > glucosinolate biosynthesis > methylthioalkylmalate isomerase heterodimer > large subunit (3); Clade-specific metabolism > Brassicaceae > glucosinolate biosynthesis > methylthioalkylmalate isomerase heterodimer > small subunit (2)

Clade-specific metabolism > Brassicaceae > glucosinolate biosynthesis > methylthioalkylmalate isomerase heterodimer > large subunit (3):
- LOC100780547 (3-isopropylmalate dehydratase large subunit, chloroplastic)
- LOC100787098 (3-isopropylmalate dehydratase large subunit, chloroplastic)
- LOC100811656 (3-isopropylmalate dehydratase large subunit, chloroplastic)

Clade-specific metabolism > Brassicaceae > glucosinolate biosynthesis > methylthioalkylmalate isomerase heterodimer > small subunit (2):
LOC100782688, LOC100809737
